Pyridoxine 5'-phosphate biosynthesis in Flavilitoribacter nigricans DSM 23189 = NBRC 102662

Class: Cofactor biosynthesis. Proteins placed by automatic annotation (unreviewed entries).

Sub-pathway: pyridoxine 5'-phosphate from D-erythrose 4-phosphate
Step 3 of 5: phosphoserine transaminase (EC 2.6.1.52). Genes: serC (CRP01_40060, A0A2D0MXN2)
  4-(phosphooxy)-L-threonine + 2-oxoglutarate = (R)-3-hydroxy-2-oxo-4-phosphooxybutanoate + L-glutamate [RHEA:16573]
  O-phospho-L-serine + 2-oxoglutarate = 3-phosphooxypyruvate + L-glutamate [RHEA:14329]
Step 5 of 5: pyridoxine 5'-phosphate synthase (EC 2.6.99.2). Genes: pdxJ (CRP01_08355, A0A2D0NHH5)
  3-amino-2-oxopropyl phosphate + 1-deoxy-D-xylulose 5-phosphate = pyridoxine 5'-phosphate + phosphate + 2 H2O + H(+) [RHEA:15265]
